A KEGG organism pathway
Organism: Kluyveromyces marxianus (Eukaryotes > Fungi > Ascomycetes > Saccharomycetes)
The steps and any description are KEGG's general ones. This genome's genes are matched to them by orthology.

Reaction sequence 1:
1) Tetrahydrofolate <=> 5,10-Methylenetetrahydrofolate. 5,10-Methylenetetrahydrofolate + Glycine + H2O <=> Tetrahydrofolate + L-Serine (R00945, EC 2.1.2.1). Catalysed by glycine hydroxymethyltransferase: SHM2 (KLMA_20305), SHM1 (KLMA_50050).
2) 5,10-Methylenetetrahydrofolate <=> 5,10-Methenyltetrahydrofolate. 5,10-Methylenetetrahydrofolate + NADP+ <=> 5,10-Methenyltetrahydrofolate + NADPH (R01220, EC 1.5.1.5). Catalysed by methylenetetrahydrofolate dehydrogenase (NADP+) / methenyltetrahydrofolate cyclohydrolase / formyltetrahydrofolate synthetase: ADE3 (KLMA_60087), MIS1 (KLMA_70359). Alternatively: 5,10-Methylenetetrahydrofolate + NAD+ <=> 5,10-Methenyltetrahydrofolate + NADH (R01218, EC 1.5.1.15). Catalysed by methylenetetrahydrofolate dehydrogenase (NAD+): folD (KLMA_10419).
3) 5,10-Methenyltetrahydrofolate <=> 10-Formyltetrahydrofolate. 5,10-Methenyltetrahydrofolate + H2O <=> 10-Formyltetrahydrofolate + H+ (R01655, EC 3.5.4.9). Catalysed by methylenetetrahydrofolate dehydrogenase (NADP+) / methenyltetrahydrofolate cyclohydrolase / formyltetrahydrofolate synthetase: ADE3, MIS1.
4) 10-Formyltetrahydrofolate <=> Tetrahydrofolate. Tetrahydrofolate + Formate + ATP <=> ADP + Orthophosphate + 10-Formyltetrahydrofolate (R00943, EC 6.3.4.3). Catalysed by methylenetetrahydrofolate dehydrogenase (NADP+) / methenyltetrahydrofolate cyclohydrolase / formyltetrahydrofolate synthetase: ADE3, MIS1.

Reaction sequence 2:
1) L-Serine + L-Homocysteine => L-Cystathionine. L-Serine + L-Homocysteine <=> L-Cystathionine + H2O (R01290, EC 4.2.1.22). Catalysed by cystathionine beta-synthase: CYS4 (KLMA_20288).
2) L-Cystathionine => L-Cysteine. L-Cystathionine + H2O <=> L-Cysteine + Ammonia + 2-Oxobutanoate (R01001, EC 4.4.1.1). Catalysed by cystathionine gamma-lyase: CYS3 (KLMA_20354).

Reaction sequence 3 (genes listed for only part of it):
1) L-Methionine => S-Adenosyl-L-methionine. Orthophosphate + Diphosphate + S-Adenosyl-L-methionine <=> ATP + L-Methionine + H2O (R00177, EC 2.5.1.6). Catalysed by S-adenosylmethionine synthetase: SAM2 (KLMA_10079).
2) S-Adenosyl-L-methionine => S-Adenosyl-L-homocysteine. Reaction R04858. No gene is listed for this step.
3) S-Adenosyl-L-homocysteine => L-Homocysteine. S-Adenosyl-L-homocysteine + H2O <=> Adenosine + L-Homocysteine (R00192, EC 3.13.2.1). Catalysed by adenosylhomocysteinase: SAH1 (KLMA_30687).
4) L-Serine + L-Homocysteine => L-Cystathionine. Reaction R01290 (CYS4), as in step 1 of reaction sequence 2.

Further reactions:
Tetrahydrofolate <=> 5,10-Methylenetetrahydrofolate. [Protein]-S8-aminomethyldihydrolipoyllysine + Tetrahydrofolate <=> Dihydrolipoylprotein + 5,10-Methylenetetrahydrofolate + Ammonia (R04125, EC 2.1.2.10). Catalysed by glycine cleavage system T protein (aminomethyltransferase): GCV1 (KLMA_50231).
5,10-Methylenetetrahydrofolate => 5-Methyltetrahydrofolate. 5-Methyltetrahydrofolate + NADP+ <=> 5,10-Methylenetetrahydrofolate + NADPH + H+ (R01224, EC 1.5.1.53). Catalysed by methylenetetrahydrofolate reductase (NADPH): MET13 (KLMA_20276), MET12 (KLMA_60378).
5,10-Methylenetetrahydrofolate <=> Dihydrofolate. dUMP + 5,10-Methylenetetrahydrofolate <=> Dihydrofolate + dTMP (R02101, EC 2.1.1.45). Catalysed by thymidylate synthase: CDC21 (KLMA_10414).
Dihydrofolate <=> Tetrahydrofolate. Tetrahydrofolate + NAD+ <=> Dihydrofolate + NADH + H+ (R00936, EC 1.5.1.3). Catalysed by dihydrofolate reductase: DFR1 (KLMA_20779).
Dihydrofolate <=> Tetrahydrofolate. Tetrahydrofolate + NADP+ <=> Dihydrofolate + NADPH + H+ (R00939, EC 1.5.1.3). Catalysed by dihydrofolate reductase: DFR1.
5,10-Methenyltetrahydrofolate => Folinic acid. Folinic acid <=> 5,10-Methenyltetrahydrofolate + H2O (R02300, EC 2.1.2.10). Catalysed by glycine cleavage system T protein (aminomethyltransferase): GCV1.
Folinic acid => 5,10-Methenyltetrahydrofolate. ATP + Folinic acid + H+ <=> ADP + Orthophosphate + 5,10-Methenyltetrahydrofolate (R02301, EC 6.3.3.2). Catalysed by 5-formyltetrahydrofolate cyclo-ligase: FAU1 (KLMA_10513).
5,10-Methenyltetrahydrofolate => Tetrahydrofolate. 5'-Phosphoribosylglycinamide + 5,10-Methenyltetrahydrofolate + H2O <=> 5'-Phosphoribosyl-N-formylglycinamide + Tetrahydrofolate (R04326, EC 2.1.2.2). Catalysed by phosphoribosylglycinamide formyltransferase: ADE8 (KLMA_30650).
10-Formyltetrahydrofolate <=> Tetrahydrofolate. 10-Formyltetrahydrofolate + 5'-Phosphoribosylglycinamide <=> Tetrahydrofolate + 5'-Phosphoribosyl-N-formylglycinamide (R04325, EC 2.1.2.2). Catalysed by phosphoribosylglycinamide formyltransferase: ADE8.
10-Formyltetrahydrofolate <=> Tetrahydrofolate. 10-Formyltetrahydrofolate + 1-(5'-Phosphoribosyl)-5-amino-4-imidazolecarboxamide <=> Tetrahydrofolate + 1-(5'-Phosphoribosyl)-5-formamido-4-imidazolecarboxamide (R04560, EC 2.1.2.3). Catalysed by phosphoribosylaminoimidazolecarboxamide formyltransferase / IMP cyclohydrolase: ADE17 (KLMA_40081).
L-Homocysteine => L-Methionine. S-Methyl-L-methionine + L-Homocysteine <=> 2 L-Methionine (R11063, EC 2.1.1.10). Catalysed by homocysteine S-methyltransferase: SAM4 (KLMA_80050).
Folate => Tetrahydrofolate. Tetrahydrofolate + 2 NAD+ <=> Folate + 2 NADH + 2 H+ (R00937, EC 1.5.1.3). Catalysed by dihydrofolate reductase: DFR1.
Folate => Tetrahydrofolate. Tetrahydrofolate + 2 NADP+ <=> Folate + 2 NADPH + 2 H+ (R00940, EC 1.5.1.3). Catalysed by dihydrofolate reductase: DFR1.
Folate <=> Dihydrofolate. Dihydrofolate + NAD+ <=> Folate + NADH + H+ (R02235, EC 1.5.1.3). Catalysed by dihydrofolate reductase: DFR1.
Folate <=> Dihydrofolate. Dihydrofolate + NADP+ <=> Folate + NADPH + H+ (R02236, EC 1.5.1.3). Catalysed by dihydrofolate reductase: DFR1.

Other genes on the map:
GCV3 (KLMA_30589): glycine cleavage system H protein [K02437]
GCV2 (KLMA_50333): glycine dehydrogenase [decarboxylating] [K00281; EC 1.4.4.2]
LPD1 (KLMA_60420): dihydrolipoyl dehydrogenase [K00382; EC 1.8.1.4]

The pathway described above: One carbon pool by folate - Kluyveromyces marxianus
KEGG pathway kmx00670
Class: Metabolism > Metabolism of cofactors and vitamins

Modules complete in this genome:
C1-unit interconversion, eukaryotes (M00141)
Cysteine biosynthesis, homocysteine + serine => cysteine (M00338)
Glycine cleavage system (M00621)
